# K4CS50
Organism: Solanum lycopersicum

Ligands in cell-cell communication lists:
1. K4BNR8: listed by PlantPhoneDB; from orthologs